Organism: Mus musculus (translated from human by orthology)

Regulation collected from pathway and interaction resources:
1. Ar (Androgen receptor) regulates transcription of [this gene product] [HTRIdb; PMID 20610535]
2. Foxp3 (Forkhead box protein P3) regulates transcription of [this gene product] [HTRIdb; PMID 20554955]

Target: Dnah7a
Identifier: E9Q0T8